5-phospho-alpha-D-ribose 1-diphosphate biosynthesis in Darwinula stevensoni

Class: Metabolic intermediate biosynthesis. Proteins placed by automatic annotation (unreviewed entries).

Sub-pathway: 5-phospho-alpha-D-ribose 1-diphosphate from D-ribose 5-phosphate (route I)
Step 1 of 1: ribose-phosphate diphosphokinase (EC 2.7.6.1). Genes: DSTB1V02_LOCUS15190 (A0A7R9FUN5)
  D-ribose 5-phosphate + ATP = 5-phospho-alpha-D-ribose 1-diphosphate + AMP + H(+) [RHEA:15609]
